Homocysteine biosynthesis

Organism: Quercus suber
Source: Plant Reactome R-QSU-1119450; GO: obsolete homocysteine biosynthetic process (GO:0071268)

Inferred computationally, by protein orthology, from the curated rice pathway; names of forms and residue numbers follow that pathway's proteins.

Part of: Amino acid biosynthesis

Steps:

Reaction 1: Homoserine O-acetyltransferase
Inputs: homoserine + Ac-CoA
Outputs: O-acetyl-L-homoserine + CoA-SH
Compartment: cytosol
Enzyme or catalyst: Homologues of hydrolase (LOC_OS02G47780.1), homoserine O-acetyltransferase activity (EC 2.3.1.31)
Where:
  homoserine = L-homoserine
  Ac-CoA = acetyl-CoA(4-)
  CoA-SH = coenzyme A(4-)
  Homologues of hydrolase (LOC_OS02G47780.1) = any of gene-CFP56_62289, gene-CFP56_29001, gene-CFP56_28998, gene-CFP56_29000, gene-CFP56_28999, gene-CFP56_62292

Genes (6): gene-CFP56_28998, gene-CFP56_28999, gene-CFP56_29000, gene-CFP56_29001, gene-CFP56_62289, gene-CFP56_62292